Mitochondrial long chain fatty acid beta-oxidation
Organism: Gallus gallus. WikiPathways WP368.
This pathway was inferred from Homo sapiens pathway WP368.gpml (WP368_r142035) with a 94.0% conversion rate.
Classified as: fatty acid beta degradation pathway; classic metabolic pathway

Pathway describing the mitochondrial long chain fatty acid beta-oxidation.

Proteins on this pathway have targeted assays available via the CPTAC Assay Portal.

Interactions:
- Long Chain Fatty Acid leads to Long chain Acyl-CoA (catalysed by (ACSL4, ACSL1, ACSF2, ACSL3))
- Long chain Acyl-CoA leads to Long chain acyl-carnitine (catalysed by CPT1A)
- Long chain acyl-carnitine leads to Long chain acyl-carnitine (catalysed by SLC25A20; dashed line)
- Long chain acyl-carnitine leads to Long chain Acyl-CoA (catalysed by CPT2)
- Long chain Acyl-CoA leads to 2,4 Dienoyl-CoA (catalysed by (ACADS, ACADL, ACADM, ACADVL))
- Long chain Acyl-CoA leads to trans-D2-Enoyl-CoA (catalysed by (ACADS, ACADL, ACADM, ACADVL))
- 2,4 Dienoyl-CoA leads to cis-D3-Enoyl-CoA (catalysed by PECR)
- cis-D3-Enoyl-CoA leads to trans-D2-Enoyl-CoA (catalysed by ECI1)
- trans-D2-Enoyl-CoA leads to 3-L-Hydroxyacyl-CoA (catalysed by EHHADH)
- 3-L-Hydroxyacyl-CoA leads to 3-Ketoacyl-CoA (catalysed by (HADHA, HADH))
- 3-Ketoacyl-CoA leads to Acyl-CoA (n-2) + Acetyl-CoA (catalysed by SCP2)
- Acyl-CoA (n-2) leads to Long chain Acyl-CoA

Genes and proteins (16): ACSL4, SCP2, CPT2, EHHADH, ACSL1, ECI1, ACADS, HADHA, CPT1A, ACSF2, ACSL3, ACADL, ACADM, HADH, SLC25A20, PECR

Metabolites: Long chain Acyl-CoA (CHEBI:83139), 3-Ketoacyl-CoA (CHEBI:57347), cis-D3-Enoyl-CoA, Long chain Acyl-CoA, Long chain acyl-carnitine, Acetyl-CoA (CAS 72-89-9), 3-L-Hydroxyacyl-CoA, Long Chain Fatty Acid (CHEBI:15904), trans-D2-Enoyl-CoA (CHEBI:10723), Acyl-CoA (n-2) (CHEBI:17984), 2,4 Dienoyl-CoA

Diagram labels: cytosol; mitochondrial matrix; Acyl-CoA dehydrogenases:; unsaturated; saturated
Notes on components:
- HADHA: similiar to: ECHA RAT